Os06g0256500
Organism: Oryza sativa Japonica Group
Protein name: Glucose-6-phosphate isomerase, cytosolic B

Receptors in cell-cell communication lists:
1. Os07g0484300: listed by PlantPhoneDB; from orthologs